Organism: Nocardia aurantiaca. Proteins placed by automatic annotation (unreviewed entries).

Sub-pathway: UDP-alpha-D-glucuronate from UDP-alpha-D-glucose
Step 1 of 1: UDP-glucose 6-dehydrogenase (EC 1.1.1.22). Genes: GLP40_06150 (A0A6I3KV87)
  UDP-alpha-D-glucose + 2 NAD(+) + H2O = UDP-alpha-D-glucuronate + 2 NADH + 3 H(+) [RHEA:23596]

Pathway: UDP-alpha-D-glucuronate biosynthesis (nucleotide-sugar biosynthesis) in Nocardia aurantiaca.
